Glycogen metabolism in Ciona intestinalis

Class: Glycan biosynthesis. Proteins placed by automatic annotation (unreviewed entries).

Other members. Genes: LOC100178818 (F6QC59), ENSCING00000004457.3 (F6US09), ENSCING00000024616.1 (H2XNX0), ENSCING00000021132.1 (H2XYM2)
